glyoxylate cycle

Organism: Kalanchoe fedtschenkoi
Source: KfedtschenkoiCyc enzyme list, placed on PMN pathways by enzyme name (computationally predicted pathway/genome database)

Identifier: GLYOXYLATE-BYPASS
Synonyms: glyoxylate bypass; glyoxylate shunt
Pathway class: Generation of Precursor Metabolites and Energy
Part of: superpathway of glyoxylate cycle and fatty acid degradation
Linked pathways: acetyl-CoA -> pyruvate decarboxylation to acetyl CoA; succinate -> Biosynthesis
Evidence in the reference record: experimental

Summary (from the reference record of this pathway):
General Information: The glyoxylate cycle is involved primarily in the conversion of lipids into carbohydrates, which occurs in germinating oil seeds (for an overview, see superpathway of glyoxylate cycle and fatty acid degradation). This pathway is essentially a modified version of the TCA cycle (see TCA cycle II (plants and fungi)) that bypasses those steps in the cycle that lead to a loss of CO2. This pathway uses a two-step bypass (compared to the TCA cycle), which converts D-isocitrate to form succinate and (S)-malate via the formation of glyoxylate. The two enzymes responsible for this bypass are isocitrate lyase (EC 4.1.3.1) and malate synthase (EC 2.3.3.9).

Steps:
1. acetyl-CoA + H2O + oxaloacetate => citrate + coenzyme A + H+ (EC 2.3.3.3, 2.3.3.16, 2.3.3.1; CITSYN-RXN)
   enzyme: citrate synthase, encoded by Kaladp0099s0122, Kaladp0040s0100, Kaladp0060s0273
   follows step 6
2. citrate <=> cis-aconitate + H2O (EC 4.2.1.3; ACONITATEDEHYDR-RXN)
   enzyme: aconitase, encoded by Kaladp0053s0156, Kaladp0036s0030, Kaladp0036s0023, Kaladp0087s0015, Kaladp0024s0235, Kaladp0024s0212, Kaladp0046s0205, Kaladp0037s0495
3. cis-aconitate + H2O <=> D-threo-isocitrate (EC 4.2.1.3; ACONITATEHYDR-RXN)
   enzyme: aconitase, encoded by Kaladp0053s0156, Kaladp0036s0030, Kaladp0036s0023, Kaladp0087s0015, Kaladp0024s0235, Kaladp0024s0212, Kaladp0046s0205, Kaladp0037s0495
4. D-threo-isocitrate => glyoxylate + succinate (EC 4.1.3.1; ISOCIT-CLEAV-RXN)
   enzyme: isocitrate lyase, encoded by Kaladp0031s0059, Kaladp0045s0471
5. acetyl-CoA + H2O + glyoxylate => H+ + (S)-malate + coenzyme A (EC 2.3.3.9; MALSYN-RXN)
   enzyme: malate synthase A, encoded by Kaladp0011s1037
6. (S)-malate + NAD+ <=> oxaloacetate + NADH + H+ (EC 1.1.1.37; MALATE-DEH-RXN)
   enzyme: malate dehydrogenase, encoded by Kaladp0101s0012, Kaladp0101s0211, Kaladp0022s0111, Kaladp0095s0564, Kaladp0095s0052, Kaladp0099s0144, Kaladp0472s0027, Kaladp0082s0194, Kaladp0024s0016, Kaladp0093s0088, Kaladp0046s0046, Kaladp0102s0114, Kaladp1038s0012, Kaladp0033s0124, Kaladp0045s0427, Kaladp0092s0166, Kaladp0001s0257, Kaladp0058s0569, Kaladp0048s0189

Genes (33): Kaladp0099s0122, Kaladp0040s0100, Kaladp0060s0273, Kaladp0053s0156, Kaladp0036s0030, Kaladp0036s0023, Kaladp0087s0015, Kaladp0024s0235, Kaladp0024s0212, Kaladp0046s0205, Kaladp0037s0495, Kaladp0031s0059, Kaladp0045s0471, Kaladp0011s1037, Kaladp0101s0012, Kaladp0101s0211, Kaladp0022s0111, Kaladp0095s0564, Kaladp0095s0052, Kaladp0099s0144, Kaladp0472s0027, Kaladp0082s0194, Kaladp0024s0016, Kaladp0093s0088, Kaladp0046s0046, Kaladp0102s0114, Kaladp1038s0012, Kaladp0033s0124, Kaladp0045s0427, Kaladp0092s0166, Kaladp0001s0257, Kaladp0058s0569, Kaladp0048s0189
